Organism: Homo sapiens

Components:
SELENOF (Selenoprotein F, UniProt O60613)
TNFRSF6B (Tumor necrosis factor receptor superfamily member 6B, UniProt O95407)

hu.MAP: huMAP3_05548.1
Evidence: machine learning method evidence used in automatic assertion (ECO:0008004)

Complex: Predicted complex SELENOF-TNFRSF6B
Complex Portal accession: CPX-24968